Target: Rpap1
Organism: Mus musculus (translated from human by orthology)
Identifier: Q80TE0
Protein name: RNA polymerase II-associated protein 1

Regulation collected from pathway and interaction resources:
Binding partners, no direction known: Gpn2 [BioGRID, HINT; PMID 29661922, 33961781]; Polr2l [HINT, IntAct; PMID 32985767, 33961781, 25416956]